L-threonine biosynthesis in Gaiella occulta

Class: Amino-acid biosynthesis. Proteins placed by automatic annotation (unreviewed entries).

Sub-pathway: L-threonine from L-aspartate
Step 1 of 5: aspartate kinase (EC 2.7.2.4). Genes: Gocc_1702 (A0A7M2YXF2), Gocc_0636 (A0A7M2Z1J6)
  L-aspartate + ATP = 4-phospho-L-aspartate + ADP [RHEA:23776]
Step 2 of 5: aspartate-semialdehyde dehydrogenase (EC 1.2.1.11). Genes: Gocc_1701 (A0A7M2YXF7)
  L-aspartate 4-semialdehyde + phosphate + NADP(+) = 4-phospho-L-aspartate + NADPH + H(+) [RHEA:24284]
Step 3 of 5: homoserine dehydrogenase (EC 1.1.1.3). Genes: Gocc_0051 (A0A7M2Z1G7)
  L-homoserine + NAD(+) = L-aspartate 4-semialdehyde + NADH + H(+) [RHEA:15757]
  L-homoserine + NADP(+) = L-aspartate 4-semialdehyde + NADPH + H(+) [RHEA:15761]
Step 4 of 5: homoserine kinase (EC 2.7.1.39). Genes: thrB (Gocc_0049, A0A7M2Z038)
  L-homoserine + ATP = O-phospho-L-homoserine + ADP + H(+) [RHEA:13985]
Step 5 of 5: threonine synthase (EC 4.2.3.1). Genes: Gocc_0050 (A0A7M2YZW9)
  O-phospho-L-homoserine + H2O = L-threonine + phosphate [RHEA:10840]
